allantoin degradation to ureidoglycolate I (urea producing)

Organism: Amaranthus hypochondriacus
Source: AhypochondriacusCyc enzyme list, placed on PMN pathways by enzyme name (computationally predicted pathway/genome database)

Steps:
1. (S)-(+)-allantoin + H2O => H+ + allantoate (EC 3.5.2.5; ALLANTOINASE-RXN)
   enzyme: allantoinase, encoded by AH015215
2. H2O + allantoate => (S)-ureidoglycolate + urea (EC 3.5.3.4; ALLANTOICASE-RXN)
   no enzyme is linked to this step in the database

Genes (1): AH015215

Identifier: PWY-5697
Pathway class: Allantoin Degradation
Evidence in the reference record: computational

Summary (from the reference record of this pathway):
Many organisms that degrade (S)-(+)-allantoin do so with the concomitant production of urea. There are two steps in which urea can form during allantoin degradation, and the first of them is the conversion of allantoate to (S)-ureidoglycolate (other organisms can perform this conversion with production of ammonia, see allantoin degradation to ureidoglycolate II (ammonia producing)). The enzyme responsible for this reaction is allantoicase, also known as allantoate amidinohydrolase. The urea that is formed is usually broken down to ammonia, either directly, by the enzyme urease, or in two steps, via the intermediate urea-1-carboxylate (see Urea Degradation).
